DTTP biosynthesis in Amycolatopsis japonica

Class: Pyrimidine metabolism. Proteins placed by automatic annotation (unreviewed entries).

Member: thymidylate synthase (FAD) (EC 2.1.1.148). Genes: thyX (AJAP_27655, A0A075V133)
  dUMP + (6R)-5,10-methylene-5,6,7,8-tetrahydrofolate + NADPH + H(+) = dTMP + (6S)-5,6,7,8-tetrahydrofolate + NADP(+) [RHEA:29043]
